One subsystem of phaeogem Pelvetia canaliculata, a genome-scale metabolic model of Pelvetia canaliculata: 5 reactions and 11 genes.

1. NAD+ phosphohydrolase
   NAD+ + H2O => AMP + β-nicotinamide D-ribonucleotide + 2 H+  (cytosol)
   Genes: P_canaliculata_contig276_12749_1 and P_canaliculata_contig133752_4349_1

2. Nicotinamide-D-ribonucleotide amidohydrolase
   β-nicotinamide D-ribonucleotide + H2O => ammonium + β-nicotinate D-ribonucleotide  (cytosol)
   Genes: P_canaliculata_contig110904_1427_1 and P_canaliculata_contig97_23756_1

3. ATP:nicotinamide-nucleotide adenylyltransferase
   β-nicotinate D-ribonucleotide + ATP + H+ => nicotinate adenine dinucleotide + diphosphate  (cytosol)
   Genes: (P_canaliculata_contig53625_18258_1) or (P_canaliculata_contig20_10054_1) or (P_canaliculata_contig18017_9141_1) or (P_canaliculata_contig53625_18258_1 and P_canaliculata_contig30_13511_1) or (P_canaliculata_contig30_13511_1) or (P_canaliculata_contig133037_4273_1)

4. Deamido-NAD+:L-glutamine amido-ligase (AMP-forming)
   ATP + nicotinate adenine dinucleotide + L-glutamine + H2O => H+ + L-glutamate + AMP + diphosphate + NAD+  (cytosol)
   Genes: P_canaliculata_contig4336_16484_1 and P_canaliculata_contig3023_13580_1

5. NAD+ synthase
   ammonium + ATP + nicotinate adenine dinucleotide => H+ + AMP + diphosphate + NAD+  (cytosol)
   Genes: P_canaliculata_contig4336_16484_1 and P_canaliculata_contig3023_13580_1

Genes: P_canaliculata_contig4336_16484_1, P_canaliculata_contig3023_13580_1, P_canaliculata_contig276_12749_1, P_canaliculata_contig133752_4349_1, P_canaliculata_contig53625_18258_1, P_canaliculata_contig20_10054_1, P_canaliculata_contig18017_9141_1, P_canaliculata_contig30_13511_1, P_canaliculata_contig133037_4273_1, P_canaliculata_contig110904_1427_1, P_canaliculata_contig97_23756_1

Subsystem: NAD salvage pathway II (PNC IV cycle)